Pathway: Naphthalene degradation - Brevibacillus sp. 7WMA2
KEGG pathway brw00626
Organism: Brevibacillus sp. 7WMA2 (Prokaryotes > Bacteria > Bacilli > Brevibacillus)
Derived from the reference map by orthology, which does not show that the pathway is active here.
Class: Metabolism > Xenobiotics biodegradation and metabolism

Reactions
* 1-Hydroxymethylnaphthalene => 1-Naphthaldehyde. 1-Hydroxymethylnaphthalene + NAD+ <=> 1-Naphthaldehyde + NADH + H+ (R06917, EC 1.1.1.1). Catalysed by acetaldehyde dehydrogenase / alcohol dehydrogenase: adhE (GOP56_13770).
* (2-Naphthyl)methanol => 2-Naphthaldehyde. (2-Naphthyl)methanol + NAD+ <=> 2-Naphthaldehyde + NADH + H+ (R06927, EC 1.1.1.1). Catalysed by acetaldehyde dehydrogenase / alcohol dehydrogenase: adhE.
